Organism: Halorubrum vacuolatum. Proteins placed by automatic annotation (unreviewed entries).

Sub-pathway: isopentenyl diphosphate from (R)-mevalonate
Step 1 of 3: mevalonate kinase (EC 2.7.1.36). Genes: mvk (SAMN06264855_11278, A0A238X1N2)
  (R)-mevalonate + ATP = (R)-5-phosphomevalonate + ADP + H(+) [RHEA:17065]

Pathway: isopentenyl diphosphate biosynthesis via mevalonate pathway (isoprenoid biosynthesis) in Halorubrum vacuolatum.
